Pathway: Glycolysis / Gluconeogenesis - Sulfuritalea hydrogenivorans
KEGG pathway shd00010
Organism: Sulfuritalea hydrogenivorans (Prokaryotes > Bacteria > Betaproteobacteria > Sulfuritalea)
Derived from the reference map by orthology, which does not show that the pathway is active here.
Class: Metabolism > Carbohydrate metabolism

[Glycolysis (Embden-Meyerhof pathway), glucose => pyruvate (module M00001, complete in this genome)]
Step 1: alpha-D-Glucose => alpha-D-Glucose 6-phosphate. ATP + alpha-D-Glucose <=> ADP + alpha-D-Glucose 6-phosphate (R01786, EC 2.7.1.2). Catalysed by glucokinase: SUTH_03169.
Step 2: alpha-D-Glucose 6-phosphate <=> D-Fructose 6-phosphate (R13199, EC 5.3.1.9). Catalysed by glucose-6-phosphate isomerase: SUTH_03176.
Step 3: D-Fructose 6-phosphate => D-Fructose 1,6-bisphosphate. ATP + D-Fructose 6-phosphate <=> ADP + D-Fructose 1,6-bisphosphate (R00756, EC 2.7.1.11). Catalysed by ATP-dependent phosphofructokinase / diphosphate-dependent phosphofructokinase: SUTH_01106, SUTH_01107.
Step 4: D-Fructose 1,6-bisphosphate <=> Glycerone phosphate + D-Glyceraldehyde 3-phosphate (R01068, EC 4.1.2.13). Catalysed by fructose-bisphosphate aldolase, class II: SUTH_00767.
Step 5: Glycerone phosphate <=> D-Glyceraldehyde 3-phosphate. D-Glyceraldehyde 3-phosphate <=> Glycerone phosphate (R01015, EC 5.3.1.1). Catalysed by triosephosphate isomerase (TIM): SUTH_01375.
Step 6: D-Glyceraldehyde 3-phosphate <=> 3-Phospho-D-glyceroyl phosphate. D-Glyceraldehyde 3-phosphate + Orthophosphate + NAD+ <=> 3-Phospho-D-glyceroyl phosphate + NADH + H+ (R01061, EC 1.2.1.12). Catalysed by glyceraldehyde 3-phosphate dehydrogenase (phosphorylating): SUTH_00764.
Step 7: 3-Phospho-D-glyceroyl phosphate <=> 3-Phospho-D-glycerate. ATP + 3-Phospho-D-glycerate <=> ADP + 3-Phospho-D-glyceroyl phosphate (R01512, EC 2.7.2.3). Catalysed by phosphoglycerate kinase: SUTH_00765.
Step 8: 3-Phospho-D-glycerate <=> 2-Phospho-D-glycerate. 2-Phospho-D-glycerate <=> 3-Phospho-D-glycerate (R01518, EC 5.4.2.11). Catalysed by 2,3-bisphosphoglycerate-dependent phosphoglycerate mutase: gpmA (SUTH_00712); 2,3-bisphosphoglycerate-dependent phosphoglycerate mutase: SUTH_00703, SUTH_01549.
Step 9: 2-Phospho-D-glycerate <=> Phosphoenolpyruvate. 2-Phospho-D-glycerate <=> Phosphoenolpyruvate + H2O (R00658, EC 4.2.1.11). Catalysed by enolase 1/2/3: eno (SUTH_02353).
Step 10: Phosphoenolpyruvate => Pyruvate. ATP + Pyruvate <=> ADP + Phosphoenolpyruvate (R00200, EC 2.7.1.40). Catalysed by pyruvate kinase: SUTH_00766, SUTH_02535.

[Gluconeogenesis, oxaloacetate => fructose-6P (module M00003, complete in this genome)]
Step 1: Oxaloacetate => Phosphoenolpyruvate. GTP + Oxaloacetate <=> GDP + Phosphoenolpyruvate + CO2 (R00431, EC 4.1.1.32). Catalysed by phosphoenolpyruvate carboxykinase (GTP): pckA (SUTH_03000). Alternatively: ITP + Oxaloacetate <=> IDP + Phosphoenolpyruvate + CO2 (R00726, EC 4.1.1.32). Catalysed by phosphoenolpyruvate carboxykinase (GTP): pckA.
Step 2: Phosphoenolpyruvate <=> 2-Phospho-D-glycerate. Reaction R00658 (eno), as in step 9 of module M00001.
Step 3: 2-Phospho-D-glycerate <=> 3-Phospho-D-glycerate. Reaction R01518 (gpmA, SUTH_00703, SUTH_01549), as in step 8 of module M00001.
Step 4: 3-Phospho-D-glycerate <=> 3-Phospho-D-glyceroyl phosphate. Reaction R01512 (SUTH_00765), as in step 7 of module M00001.
Step 5: 3-Phospho-D-glyceroyl phosphate <=> D-Glyceraldehyde 3-phosphate. Reaction R01061 (SUTH_00764), as in step 6 of module M00001.
Step 6: D-Glyceraldehyde 3-phosphate <=> Glycerone phosphate. Reaction R01015 (SUTH_01375), as in step 5 of module M00001.
Step 7: Glycerone phosphate + D-Glyceraldehyde 3-phosphate <=> D-Fructose 1,6-bisphosphate. Reaction R01068 (SUTH_00767), as in step 4 of module M00001.
Step 8: D-Fructose 1,6-bisphosphate => D-Fructose 6-phosphate. D-Fructose 1,6-bisphosphate + H2O <=> D-Fructose 6-phosphate + Orthophosphate (R00762, EC 3.1.3.11). Catalysed by fructose-1,6-bisphosphatase I / sedoheptulose-1,7-bisphosphatase: cbbF (SUTH_00761); fructose-1,6-bisphosphatase I: SUTH_03057.

[Pyruvate oxidation, pyruvate => acetyl-CoA (module M00307, complete in this genome)]
Step 1: Pyruvate + Thiamin diphosphate => 2-(alpha-Hydroxyethyl)thiamine diphosphate. Pyruvate + Thiamin diphosphate <=> 2-(alpha-Hydroxyethyl)thiamine diphosphate + CO2 (R00014, EC 1.2.4.1). Catalysed by pyruvate dehydrogenase E1 component subunit alpha: SUTH_02978; pyruvate dehydrogenase E1 component subunit beta: SUTH_02979; pyruvate dehydrogenase E1 component: pdhA (SUTH_00738).
Step 2: 2-(alpha-Hydroxyethyl)thiamine diphosphate + Enzyme N6-(lipoyl)lysine <=> [Dihydrolipoyllysine-residue acetyltransferase] S-acetyldihydrolipoyllysine + Thiamin diphosphate (R03270, EC 1.2.4.1). Catalysed by pyruvate dehydrogenase E1 component subunit alpha: SUTH_02978; pyruvate dehydrogenase E1 component subunit beta: SUTH_02979; pyruvate dehydrogenase E1 component: pdhA.
Step 3: [Dihydrolipoyllysine-residue acetyltransferase] S-acetyldihydrolipoyllysine <=> Acetyl-CoA + Enzyme N6-(dihydrolipoyl)lysine. Acetyl-CoA + Enzyme N6-(dihydrolipoyl)lysine <=> CoA + [Dihydrolipoyllysine-residue acetyltransferase] S-acetyldihydrolipoyllysine (R02569, EC 2.3.1.12). Catalysed by pyruvate dehydrogenase E2 component (dihydrolipoyllysine-residue acetyltransferase): SUTH_00739, SUTH_02980.
  Alternative to steps 1-3: Pyruvate => Acetyl-CoA. Pyruvate + CoA + NAD+ <=> Acetyl-CoA + CO2 + NADH + H+ (R00209, EC 1.2.1.104). Catalysed by pyruvate dehydrogenase E1 component subunit alpha: SUTH_02978; pyruvate dehydrogenase E1 component subunit beta: SUTH_02979; pyruvate dehydrogenase E1 component: pdhA; dihydrolipoyl dehydrogenase: SUTH_00741, SUTH_01808; pyruvate dehydrogenase E2 component (dihydrolipoyllysine-residue acetyltransferase): SUTH_00739, SUTH_02980. Alternatively: 2 Reduced ferredoxin + Acetyl-CoA + CO2 + 2 H+ <=> 2 Oxidized ferredoxin + Pyruvate + CoA (R01196, EC 1.2.7.1, 1.2.7.11). Catalysed by pyruvate ferredoxin oxidoreductase alpha subunit: SUTH_02970; pyruvate ferredoxin oxidoreductase beta subunit: SUTH_02971; 2-oxoglutarate/2-oxoacid ferredoxin oxidoreductase subunit alpha: korA (SUTH_02828); 2-oxoglutarate/2-oxoacid ferredoxin oxidoreductase subunit beta: korB1 (SUTH_02827); pyruvate-ferredoxin/flavodoxin oxidoreductase: SUTH_01418. Alternatively: Pyruvate + CoA + Oxidized flavodoxin <=> Acetyl-CoA + CO2 + Reduced flavodoxin (R10866, EC 1.2.8.1). Catalysed by pyruvate-ferredoxin/flavodoxin oxidoreductase: SUTH_01418.
Step 4: Enzyme N6-(dihydrolipoyl)lysine <=> Enzyme N6-(lipoyl)lysine. Enzyme N6-(dihydrolipoyl)lysine + NAD+ <=> Enzyme N6-(lipoyl)lysine + NADH + H+ (R07618, EC 1.8.1.4). Catalysed by dihydrolipoyl dehydrogenase: SUTH_00741, SUTH_01808.

[Further reactions]
  beta-D-Glucose => beta-D-Glucose 6-phosphate. ATP + beta-D-Glucose <=> ADP + beta-D-Glucose 6-phosphate (R01600, EC 2.7.1.2). Catalysed by glucokinase: SUTH_03169.
  alpha-D-Glucose 6-phosphate <=> beta-D-Glucose 6-phosphate (R02739, EC 5.1.3.15, 5.3.1.9). Catalysed by glucose-6-phosphate 1-epimerase: SUTH_02162; glucose-6-phosphate isomerase: SUTH_03176.
  alpha-D-Glucose 6-phosphate <=> beta-D-Fructose 6-phosphate (R02740, EC 5.3.1.9). Catalysed by glucose-6-phosphate isomerase: SUTH_03176.
  D-Fructose 6-phosphate <=> D-Fructose 1,6-bisphosphate. Diphosphate + D-Fructose 6-phosphate <=> Orthophosphate + D-Fructose 1,6-bisphosphate (R00764, EC 2.7.1.90). Catalysed by ATP-dependent phosphofructokinase / diphosphate-dependent phosphofructokinase: SUTH_01106, SUTH_01107.
  Pyruvate <=> Phosphoenolpyruvate. ATP + Pyruvate + Orthophosphate <=> AMP + Phosphoenolpyruvate + Diphosphate (R00206, EC 2.7.9.1). Catalysed by pyruvate, orthophosphate dikinase: SUTH_01857.
  Acetate => Acetyl-CoA. ATP + Acetate + CoA <=> AMP + Diphosphate + Acetyl-CoA (R00235, EC 6.2.1.1). Catalysed by acetyl-CoA synthetase: SUTH_02307, SUTH_02929, SUTH_02977.
  Acetaldehyde <=> Acetate. Acetaldehyde + NAD+ + H2O <=> Acetate + NADH + H+ (R00710, EC 1.2.1.3). Catalysed by aldehyde dehydrogenase (NAD+): SUTH_01175.
  Ethanol <=> Acetaldehyde. Ethanol + NAD+ <=> Acetaldehyde + NADH + H+ (R00754, EC 1.1.1.1). Catalysed by alcohol dehydrogenase, propanol-preferring: SUTH_02984.
  D-Glucose 1-phosphate <=> alpha-D-Glucose 6-phosphate (R00959, EC 5.4.2.2). Catalysed by phosphoglucomutase: SUTH_02501; phosphomannomutase / phosphoglucomutase: pgm (SUTH_00809).

[Modules complete in this genome]
  Glycolysis, core module involving three-carbon compounds (M00002)
  Gluconeogenesis, oxaloacetate => fructose-6P (M00003)
  Glycolysis (Embden-Meyerhof pathway), glucose => pyruvate (M00001)
  Pyruvate oxidation, pyruvate => acetyl-CoA (M00307)
